Acidobacteriaceae bacterium JemMK663
====================================

Carbohydrate-active enzymes of this genome, by CAZy family (locus or protein name [GenBank protein]).
Taxonomy ID: 3421940
Lineage: cellular organisms; Bacteria; Pseudomonadati; Acidobacteriota; Terriglobia; Terriglobales; Acidobacteriaceae; unclassified Acidobacteriaceae
Glycoside Hydrolases (GH) in 311 proteins; GlycosylTransferases (GT) in 64 proteins; Polysaccharide Lyases (PL) in 8 proteins; Carbohydrate Esterases (CE) in 15 proteins; Carbohydrate-Binding Modules (CBM) in 34 proteins

GH1
  ACIDJEMMK663_48210 [BGF07137.1]
  ACIDJEMMK663_43070 [BGF06623.1]
  ACIDJEMMK663_51930 [BGF07509.1]
  ACIDJEMMK663_39110 [BGF06227.1]
GH2
  ACIDJEMMK663_14750 [BGF03791.1]
  ACIDJEMMK663_03290 [BGF02645.1]
  ACIDJEMMK663_66440 [BGF08960.1]
  ACIDJEMMK663_53170 [BGF07633.1]
  ACIDJEMMK663_00650 [BGF02381.1]
  ACIDJEMMK663_09430 [BGF03259.1]
  ACIDJEMMK663_21130 [BGF04429.1]
  ACIDJEMMK663_16460 (LacZ) [BGF03962.1]
  ACIDJEMMK663_08830 [BGF03199.1]
  ACIDJEMMK663_55020 [BGF07818.1]
  ACIDJEMMK663_17850 [BGF04101.1]
  ACIDJEMMK663_62100 [BGF08526.1]
  ACIDJEMMK663_03750 [BGF02691.1]
  ACIDJEMMK663_05650 [BGF02881.1]
  ACIDJEMMK663_03240 [BGF02640.1]
  ACIDJEMMK663_08740 (UidA) [BGF03190.1]
  ACIDJEMMK663_26160 [BGF04932.1]
  ACIDJEMMK663_47330 [BGF07049.1]
  ACIDJEMMK663_59860 [BGF08302.1]
  ACIDJEMMK663_06860 (fragment) [BGF03002.1]
GH2+CBM32+CBM57+GHnc
  ACIDJEMMK663_43450 [BGF06661.1]
GH3
  ACIDJEMMK663_10570 [BGF03373.1]
  ACIDJEMMK663_30950 [BGF05411.1]
  ACIDJEMMK663_46490 [BGF06965.1]
  ACIDJEMMK663_05950 [BGF02911.1]
  ACIDJEMMK663_70330 [BGF09349.1]
  ACIDJEMMK663_03860 [BGF02702.1]
  ACIDJEMMK663_03660 [BGF02682.1]
  ACIDJEMMK663_23380 [BGF04654.1]
  ACIDJEMMK663_05500 [BGF02866.1]
  ACIDJEMMK663_16140 [BGF03930.1]
  ACIDJEMMK663_55180 [BGF07834.1]
  ACIDJEMMK663_16400 [BGF03956.1]
  ACIDJEMMK663_52190 [BGF07535.1]
  ACIDJEMMK663_26080 [BGF04924.1]
  ACIDJEMMK663_70680 [BGF09384.1]
  ACIDJEMMK663_57790 (NagZ) [BGF08095.1]
  ACIDJEMMK663_05040 [BGF02820.1]
  ACIDJEMMK663_22820 [BGF04598.1]
  ACIDJEMMK663_10430 [BGF03359.1]
  ACIDJEMMK663_35790 [BGF05895.1]
  ACIDJEMMK663_40870 [BGF06403.1]
  ACIDJEMMK663_48200 [BGF07136.1]
  ACIDJEMMK663_14710 [BGF03787.1]
  ACIDJEMMK663_08760 [BGF03192.1]
  ACIDJEMMK663_62900 (BglX) [BGF08606.1]
GH5
  ACIDJEMMK663_48640 [BGF07180.1]
  ACIDJEMMK663_16410 [BGF03957.1]
  ACIDJEMMK663_05660 [BGF02882.1]
  ACIDJEMMK663_17570 [BGF04073.1]
  ACIDJEMMK663_09370 [BGF03253.1]
  ACIDJEMMK663_36900 [BGF06006.1]
GH6+CBM2
  ACIDJEMMK663_38520 [BGF06168.1]
GH8
  ACIDJEMMK663_28920 [BGF05208.1]
  ACIDJEMMK663_52760 [BGF07592.1]
  ACIDJEMMK663_09330 (BcsZ) [BGF03249.1]
GH9
  ACIDJEMMK663_16570 [BGF03973.1]
GH10
  ACIDJEMMK663_16870 [BGF04003.1]
  ACIDJEMMK663_10540 [BGF03370.1]
GH13
  ACIDJEMMK663_29110 [BGF05227.1]
  ACIDJEMMK663_03540 [BGF02670.1]
  ACIDJEMMK663_25960 (TreS) [BGF04912.1]
  ACIDJEMMK663_56140 [BGF07930.1]
  ACIDJEMMK663_13960 [BGF03712.1]
  ACIDJEMMK663_56280 [BGF07944.1]
  ACIDJEMMK663_25750 [BGF04891.1]
  ACIDJEMMK663_56420 [BGF07958.1]
  ACIDJEMMK663_27430 (fragment) [BGF05059.1]
  ACIDJEMMK663_09100 [BGF03226.1]
  ACIDJEMMK663_47620 [BGF07078.1]
GH13+CBM20
  ACIDJEMMK663_33220 (Amya_2) [BGF05638.1]
  ACIDJEMMK663_05240 (Amya_1) [BGF02840.1]
GH15
  ACIDJEMMK663_05890 [BGF02905.1]
  ACIDJEMMK663_03850 [BGF02701.1]
  ACIDJEMMK663_48460 [BGF07162.1]
GH16
  ACIDJEMMK663_55170 [BGF07833.1]
  ACIDJEMMK663_55160 [BGF07832.1]
GH18
  ACIDJEMMK663_29390 [BGF05255.1]
  ACIDJEMMK663_60700 [BGF08386.1]
  ACIDJEMMK663_33820 [BGF05698.1]
  ACIDJEMMK663_16560 [BGF03972.1]
GH18+CE4+GT2
  ACIDJEMMK663_13190 [BGF03635.1]
GH20
  ACIDJEMMK663_48290 [BGF07145.1]
  ACIDJEMMK663_70000 [BGF09316.1]
  ACIDJEMMK663_25620 [BGF04878.1]
  ACIDJEMMK663_23370 [BGF04653.1]
GH23
  ACIDJEMMK663_23260 [BGF04642.1]
  ACIDJEMMK663_22360 [BGF04552.1]
  ACIDJEMMK663_19850 [BGF04301.1]
  ACIDJEMMK663_50210 [BGF07337.1]
  ACIDJEMMK663_01900 [BGF02506.1]
GH23+CBM50+CBM50
  ACIDJEMMK663_64570 [BGF08773.1]
GH24
  ACIDJEMMK663_41410 [BGF06457.1]
  ACIDJEMMK663_35110 [BGF05827.1]
GH27
  ACIDJEMMK663_43610 [BGF06677.1]
  ACIDJEMMK663_05380 [BGF02854.1]
  ACIDJEMMK663_30700 [BGF05386.1]
  ACIDJEMMK663_57830 [BGF08099.1]
  ACIDJEMMK663_36980 [BGF06014.1]
  ACIDJEMMK663_03760 [BGF02692.1]
  ACIDJEMMK663_57110 [BGF08027.1]
  ACIDJEMMK663_10370 [BGF03353.1]
GH27+CBM35+CBM35
  ACIDJEMMK663_46470 [BGF06963.1]
GH28
  ACIDJEMMK663_03720 [BGF02688.1]
  ACIDJEMMK663_06440 [BGF02960.1]
  ACIDJEMMK663_35780 [BGF05894.1]
  ACIDJEMMK663_30480 [BGF05364.1]
  ACIDJEMMK663_31330 [BGF05449.1]
  ACIDJEMMK663_31410 [BGF05457.1]
  ACIDJEMMK663_67880 [BGF09104.1]
  ACIDJEMMK663_63420 [BGF08658.1]
  ACIDJEMMK663_59110 [BGF08227.1]
  ACIDJEMMK663_71370 [BGF09453.1]
  ACIDJEMMK663_16470 [BGF03963.1]
  ACIDJEMMK663_29760 [BGF05292.1]
  ACIDJEMMK663_39870 [BGF06303.1]
GH28+CE8
  ACIDJEMMK663_53560 [BGF07672.1]
GH29
  ACIDJEMMK663_38530 [BGF06169.1]
  ACIDJEMMK663_32700 [BGF05586.1]
  ACIDJEMMK663_26150 [BGF04931.1]
  ACIDJEMMK663_31240 [BGF05440.1]
  ACIDJEMMK663_39180 [BGF06234.1]
  ACIDJEMMK663_03310 [BGF02647.1]
  ACIDJEMMK663_55000 [BGF07816.1]
  ACIDJEMMK663_62450 [BGF08561.1]
  ACIDJEMMK663_30690 [BGF05385.1]
  ACIDJEMMK663_60690 [BGF08385.1]
  ACIDJEMMK663_32830 [BGF05599.1]
  ACIDJEMMK663_10830 [BGF03399.1]
GH29+CBM32
  ACIDJEMMK663_14740 [BGF03790.1]
GH30
  ACIDJEMMK663_50080 [BGF07324.1]
  ACIDJEMMK663_54970 [BGF07813.1]
  ACIDJEMMK663_50040 [BGF07320.1]
  ACIDJEMMK663_05050 [BGF02821.1]
GH31
  ACIDJEMMK663_47940 [BGF07110.1]
  ACIDJEMMK663_47170 [BGF07033.1]
  ACIDJEMMK663_49120 [BGF07228.1]
  ACIDJEMMK663_08750 [BGF03191.1]
  ACIDJEMMK663_56290 [BGF07945.1]
  ACIDJEMMK663_13970 [BGF03713.1]
  ACIDJEMMK663_03530 [BGF02669.1]
  ACIDJEMMK663_05340 [BGF02850.1]
  ACIDJEMMK663_70250 [BGF09341.1]
  ACIDJEMMK663_05520 [BGF02868.1]
  ACIDJEMMK663_05580 [BGF02874.1]
  ACIDJEMMK663_05770 [BGF02893.1]
GH32
  ACIDJEMMK663_16790 (LevB) [BGF03995.1]
  ACIDJEMMK663_27420 [BGF05058.1]
  ACIDJEMMK663_16740 [BGF03990.1]
  ACIDJEMMK663_16820 [BGF03998.1]
GH33
  ACIDJEMMK663_60200 [BGF08336.1]
  ACIDJEMMK663_32630 [BGF05579.1]
GH35
  ACIDJEMMK663_17580 [BGF04074.1]
  ACIDJEMMK663_54950 [BGF07811.1]
  ACIDJEMMK663_03220 [BGF02638.1]
  ACIDJEMMK663_10910 [BGF03407.1]
  ACIDJEMMK663_23230 [BGF04639.1]
  ACIDJEMMK663_32170 [BGF05533.1]
GH36
  ACIDJEMMK663_49970 [BGF07313.1]
  ACIDJEMMK663_10440 [BGF03360.1]
  ACIDJEMMK663_09270 [BGF03243.1]
  ACIDJEMMK663_17310 [BGF04047.1]
GH37
  ACIDJEMMK663_62760 [BGF08592.1]
GH38
  ACIDJEMMK663_31560 [BGF05472.1]
  ACIDJEMMK663_15650 [BGF03881.1]
  ACIDJEMMK663_33410 [BGF05657.1]
GH39
  ACIDJEMMK663_71440 [BGF09460.1]
  ACIDJEMMK663_01410 [BGF02457.1]
  ACIDJEMMK663_52180 [BGF07534.1]
GH42
  ACIDJEMMK663_57160 [BGF08032.1]
  ACIDJEMMK663_09290 [BGF03245.1]
  ACIDJEMMK663_14770 (GanA) [BGF03793.1]
  ACIDJEMMK663_14810 [BGF03797.1]
  ACIDJEMMK663_32860 [BGF05602.1]
  ACIDJEMMK663_28280 [BGF05144.1]
GH43
  ACIDJEMMK663_05200 [BGF02836.1]
  ACIDJEMMK663_22440 [BGF04560.1]
  ACIDJEMMK663_32780 [BGF05594.1]
  ACIDJEMMK663_17950 (fragment) [BGF04111.1]
  ACIDJEMMK663_05760 [BGF02892.1]
  ACIDJEMMK663_54420 [BGF07758.1]
  ACIDJEMMK663_31050 (fragment) [BGF05421.1]
  ACIDJEMMK663_05540 [BGF02870.1]
GH43+CBM32
  ACIDJEMMK663_04830 [BGF02799.1]
GH43+CBM6
  ACIDJEMMK663_38090 [BGF06125.1]
GH43+CBM91
  ACIDJEMMK663_04400 [BGF02756.1]
  ACIDJEMMK663_06350 [BGF02951.1]
  ACIDJEMMK663_59990 [BGF08315.1]
  ACIDJEMMK663_10560 [BGF03372.1]
  ACIDJEMMK663_53120 [BGF07628.1]
GH51
  ACIDJEMMK663_54430 [BGF07759.1]
  ACIDJEMMK663_57070 [BGF08023.1]
  ACIDJEMMK663_05360 [BGF02852.1]
GH54
  ACIDJEMMK663_05290 [BGF02845.1]
GH55
  ACIDJEMMK663_03550 (fragment) [BGF02671.1]
  ACIDJEMMK663_03510 (fragment) [BGF02667.1]
  ACIDJEMMK663_50090 [BGF07325.1]
GH57
  ACIDJEMMK663_65510 [BGF08867.1]
GH59
  ACIDJEMMK663_23020 [BGF04618.1]
GH63
  ACIDJEMMK663_55190 [BGF07835.1]
GH65
  ACIDJEMMK663_08790 [BGF03195.1]
GH66
  ACIDJEMMK663_52990 [BGF07615.1]
GH67
  ACIDJEMMK663_19110 (AguA) [BGF04227.1]
GH76
  ACIDJEMMK663_49940 [BGF07310.1]
GH77
  ACIDJEMMK663_25730 (MalQ) [BGF04889.1]
GH78
  ACIDJEMMK663_32820 [BGF05598.1]
GH79
  ACIDJEMMK663_71120 [BGF09428.1]
  ACIDJEMMK663_36730 [BGF05989.1]
  ACIDJEMMK663_60210 [BGF08337.1]
  ACIDJEMMK663_17300 [BGF04046.1]
  ACIDJEMMK663_17130 [BGF04029.1]
  ACIDJEMMK663_32710 [BGF05587.1]
  ACIDJEMMK663_17290 [BGF04045.1]
  ACIDJEMMK663_71420 [BGF09458.1]
GH89
  ACIDJEMMK663_03270 [BGF02643.1]
  ACIDJEMMK663_03910 [BGF02707.1]
GH92
  ACIDJEMMK663_23300 [BGF04646.1]
  ACIDJEMMK663_16490 [BGF03965.1]
  ACIDJEMMK663_26070 [BGF04923.1]
  ACIDJEMMK663_26770 [BGF04993.1]
  ACIDJEMMK663_03730 [BGF02689.1]
  ACIDJEMMK663_23290 [BGF04645.1]
  ACIDJEMMK663_57230 [BGF08039.1]
  ACIDJEMMK663_59180 [BGF08234.1]
  ACIDJEMMK663_52230 [BGF07539.1]
  ACIDJEMMK663_05940 [BGF02910.1]
  ACIDJEMMK663_52070 [BGF07523.1]
  ACIDJEMMK663_03230 [BGF02639.1]
  ACIDJEMMK663_00710 [BGF02387.1]
  ACIDJEMMK663_36540 [BGF05970.1]
  ACIDJEMMK663_55010 [BGF07817.1]
GH93+CBM13
  ACIDJEMMK663_03400 [BGF02656.1]
  ACIDJEMMK663_09380 [BGF03254.1]
GH94
  ACIDJEMMK663_39320 [BGF06248.1]
GH95
  ACIDJEMMK663_54700 [BGF07786.1]
  ACIDJEMMK663_59700 [BGF08286.1]
  ACIDJEMMK663_46360 [BGF06952.1]
GH97
  ACIDJEMMK663_00760 [BGF02392.1]
  ACIDJEMMK663_46380 [BGF06954.1]
GH105
  ACIDJEMMK663_49710 [BGF07287.1]
  ACIDJEMMK663_31070 [BGF05423.1]
  ACIDJEMMK663_32010 [BGF05517.1]
  ACIDJEMMK663_30680 [BGF05384.1]
  ACIDJEMMK663_60600 [BGF08376.1]
  ACIDJEMMK663_02740 [BGF02590.1]
  ACIDJEMMK663_63460 [BGF08662.1]
GH106
  ACIDJEMMK663_00670 [BGF02383.1]
  ACIDJEMMK663_66180 [BGF08934.1]
  ACIDJEMMK663_46730 [BGF06989.1]
  ACIDJEMMK663_03410 [BGF02657.1]
  ACIDJEMMK663_54940 [BGF07810.1]
  ACIDJEMMK663_31310 [BGF05447.1]
GH109
  ACIDJEMMK663_17730 [BGF04089.1]
GH115
  ACIDJEMMK663_18100 [BGF04126.1]
  ACIDJEMMK663_17940 [BGF04110.1]
  ACIDJEMMK663_26650 [BGF04981.1]
GH116
  ACIDJEMMK663_34180 [BGF05734.1]
GH120
  ACIDJEMMK663_39960 [BGF06312.1]
GH125
  ACIDJEMMK663_49960 [BGF07312.1]
  ACIDJEMMK663_26050 [BGF04921.1]
GH127
  ACIDJEMMK663_38110 [BGF06127.1]
GH130
  ACIDJEMMK663_14840 [BGF03800.1]
  ACIDJEMMK663_15140 [BGF03830.1]
  ACIDJEMMK663_29130 [BGF05229.1]
GH133
  ACIDJEMMK663_49740 [BGF07290.1]
GH136
  ACIDJEMMK663_32450 [BGF05561.1]
GH137
  ACIDJEMMK663_32850 [BGF05601.1]
GH138
  ACIDJEMMK663_60150 [BGF08331.1]
  ACIDJEMMK663_32670 [BGF05583.1]
GH140
  ACIDJEMMK663_06890 [BGF03005.1]
GH141
  ACIDJEMMK663_30710 [BGF05387.1]
  ACIDJEMMK663_06450 [BGF02961.1]
GH142
  ACIDJEMMK663_06410 [BGF02957.1]
GH144
  ACIDJEMMK663_70960 [BGF09412.1]
  ACIDJEMMK663_62890 [BGF08605.1]
GH146
  ACIDJEMMK663_09690 [BGF03285.1]
  ACIDJEMMK663_32810 [BGF05597.1]
GH154
  ACIDJEMMK663_36480 [BGF05964.1]
GH159
  ACIDJEMMK663_20010 [BGF04317.1]
GH171
  ACIDJEMMK663_31460 [BGF05462.1]
  ACIDJEMMK663_29350 [BGF05251.1]
  ACIDJEMMK663_31510 [BGF05467.1]
GH172
  ACIDJEMMK663_09200 [BGF03236.1]
  ACIDJEMMK663_16800 [BGF03996.1]
GH175
  ACIDJEMMK663_55580 [BGF07874.1]
GH176
  ACIDJEMMK663_42260 [BGF06542.1]
GHnc
  ACIDJEMMK663_65910 (MltG) [BGF08907.1]
  ACIDJEMMK663_08420 [BGF03158.1]
  ACIDJEMMK663_49750 [BGF07291.1]
  ACIDJEMMK663_28090 [BGF05125.1]
  ACIDJEMMK663_00620 [BGF02378.1]
  ACIDJEMMK663_06420 [BGF02958.1]
  ACIDJEMMK663_31230 [BGF05439.1]
  ACIDJEMMK663_63940 [BGF08710.1]
GHnc+GH13
  ACIDJEMMK663_25950 (fragment) [BGF04911.1]
GT1
  ACIDJEMMK663_51520 [BGF07468.1]
  ACIDJEMMK663_63390 [BGF08655.1]
GT2
  ACIDJEMMK663_46110 [BGF06927.1]
  ACIDJEMMK663_58160 [BGF08132.1]
  ACIDJEMMK663_54000 [BGF07716.1]
  ACIDJEMMK663_67130 [BGF09029.1]
  ACIDJEMMK663_59400 [BGF08256.1]
  ACIDJEMMK663_46300 [BGF06946.1]
  ACIDJEMMK663_60710 [BGF08387.1]
  ACIDJEMMK663_67590 [BGF09075.1]
  ACIDJEMMK663_25920 [BGF04908.1]
  ACIDJEMMK663_64760 [BGF08792.1]
  ACIDJEMMK663_19090 [BGF04225.1]
  ACIDJEMMK663_64790 [BGF08795.1]
  ACIDJEMMK663_52770 [BGF07593.1]
  ACIDJEMMK663_17770 [BGF04093.1]
  ACIDJEMMK663_64500 (fragment) [BGF08766.1]
  ACIDJEMMK663_38910 (CruC) [BGF06207.1]
  ACIDJEMMK663_60730 [BGF08389.1]
  ACIDJEMMK663_47660 [BGF07082.1]
  ACIDJEMMK663_09340 [BGF03250.1]
  ACIDJEMMK663_51510 [BGF07467.1]
  ACIDJEMMK663_27440 [BGF05060.1]
GT4
  ACIDJEMMK663_36440 [BGF05960.1]
  ACIDJEMMK663_15110 (fragment) [BGF03827.1]
  ACIDJEMMK663_62780 [BGF08594.1]
  ACIDJEMMK663_58140 [BGF08130.1]
  ACIDJEMMK663_46270 [BGF06943.1]
  ACIDJEMMK663_54480 [BGF07764.1]
  ACIDJEMMK663_10150 [BGF03331.1]
  ACIDJEMMK663_10140 [BGF03330.1]
  ACIDJEMMK663_46290 [BGF06945.1]
  ACIDJEMMK663_67160 [BGF09032.1]
  ACIDJEMMK663_46050 [BGF06921.1]
  ACIDJEMMK663_20900 (BshA) [BGF04406.1]
  ACIDJEMMK663_42250 [BGF06541.1]
  ACIDJEMMK663_14850 [BGF03801.1]
  ACIDJEMMK663_60760 [BGF08392.1]
GT5
  ACIDJEMMK663_30880 [BGF05404.1]
GT19
  ACIDJEMMK663_25880 (LpxB) [BGF04904.1]
GT20
  ACIDJEMMK663_04770 [BGF02793.1]
  ACIDJEMMK663_29800 [BGF05296.1]
GT21
  ACIDJEMMK663_18200 (Hpni_1) [BGF04136.1]
  ACIDJEMMK663_65570 (Hpni_2) [BGF08873.1]
GT26
  ACIDJEMMK663_58120 [BGF08128.1]
GT28
  ACIDJEMMK663_20620 (MurG) [BGF04378.1]
GT30
  ACIDJEMMK663_60340 [BGF08350.1]
GT35
  ACIDJEMMK663_23580 [BGF04674.1]
  ACIDJEMMK663_63350 (GlgP) (fragment) [BGF08651.1]
  ACIDJEMMK663_10170 [BGF03333.1]
GT51
  ACIDJEMMK663_12840 (MrcB) [BGF03600.1]
  ACIDJEMMK663_54020 [BGF07718.1]
  ACIDJEMMK663_47050 (MtgA) [BGF07021.1]
GT81
  ACIDJEMMK663_25970 (fragment) [BGF04913.1]
GT83
  ACIDJEMMK663_63590 (fragment) [BGF08675.1]
  ACIDJEMMK663_18230 (fragment) [BGF04139.1]
GT84+GH189
  ACIDJEMMK663_54750 [BGF07791.1]
GT105
  ACIDJEMMK663_56450 [BGF07961.1]
GT119
  ACIDJEMMK663_59450 (RodA) [BGF08261.1]
  ACIDJEMMK663_20610 (FtsW) [BGF04377.1]
GTnc
  ACIDJEMMK663_10130 [BGF03329.1]
  ACIDJEMMK663_51360 [BGF07452.1]
  ACIDJEMMK663_51760 [BGF07492.1]
PL1
  ACIDJEMMK663_52590 [BGF07575.1]
PL5
  ACIDJEMMK663_30720 [BGF05388.1]
  ACIDJEMMK663_16390 [BGF03955.1]
PL10
  ACIDJEMMK663_23140 [BGF04630.1]
PL17
  ACIDJEMMK663_02750 [BGF02591.1]
PL22
  ACIDJEMMK663_22590 [BGF04575.1]
PL35
  ACIDJEMMK663_22430 [BGF04559.1]
PL38
  ACIDJEMMK663_05680 [BGF02884.1]
CE4
  ACIDJEMMK663_63130 (NodB) (fragment) [BGF08629.1]
CE8
  ACIDJEMMK663_53030 [BGF07619.1]
CE9
  ACIDJEMMK663_58940 (NagA) [BGF08210.1]
CE12
  ACIDJEMMK663_17280 [BGF04044.1]
  ACIDJEMMK663_54960 [BGF07812.1]
CE12+CE12
  ACIDJEMMK663_32980 [BGF05614.1]
  ACIDJEMMK663_71180 [BGF09434.1]
CE14
  ACIDJEMMK663_24120 (Bshb1) [BGF04728.1]
CE15
  ACIDJEMMK663_26590 [BGF04975.1]
  ACIDJEMMK663_32690 [BGF05585.1]
CE20
  ACIDJEMMK663_26180 [BGF04934.1]
  ACIDJEMMK663_05530 [BGF02869.1]
CBM2
  ACIDJEMMK663_07850 [BGF03101.1]
CBM2+GH44
  ACIDJEMMK663_11890 [BGF03505.1]
CBM32+GH2
  ACIDJEMMK663_20080 [BGF04324.1]
CBM41+CBM41+CBM41+CBM48+GH13
  ACIDJEMMK663_42690 (PulA) [BGF06585.1]
CBM48+CEnc
  ACIDJEMMK663_05560 [BGF02872.1]
CBM48+GH13
  ACIDJEMMK663_31150 (GlgX) [BGF05431.1]
  ACIDJEMMK663_13370 (TreZ) [BGF03653.1]
CBM57+CBM57
  ACIDJEMMK663_04520 [BGF02768.1]
  ACIDJEMMK663_61740 [BGF08490.1]
  ACIDJEMMK663_14780 [BGF03794.1]
CBM66
  ACIDJEMMK663_09410 [BGF03257.1]
CBM67+GH78
  ACIDJEMMK663_32620 [BGF05578.1]
CBMnc+CBMnc
  ACIDJEMMK663_05460 [BGF02862.1]
CBMnc+CBMnc+GH78
  ACIDJEMMK663_31980 [BGF05514.1]
CBMnc+GH51
  ACIDJEMMK663_04440 [BGF02760.1]
CBMnc+GH78
  ACIDJEMMK663_32840 [BGF05600.1]